L-lysine degradation via saccharopine pathway in Rhodopseudomonas faecalis

Class: Amino-acid degradation. Proteins placed by automatic annotation (unreviewed entries).

Sub-pathway: glutaryl-CoA from L-lysine
Step 6 of 6: dihydrolipoyllysine-residue succinyltransferase (EC 2.3.1.61). Genes: BJ122_11422 (A0A318TE82)
  N(6)-[(R)-dihydrolipoyl]-L-lysyl-[protein] + succinyl-CoA = N(6)-[(R)-S(8)-succinyldihydrolipoyl]-L-lysyl-[protein] + CoA [RHEA:15213]
